Pentose phosphate pathway in Candidatus Bandiella numerosa

Genome GCF_029981845.1 (Alphaproteobacteria); 4 of 8 orthologous groups present.

- Rpe, Ribulose-5-phosphate 3-epimerase (COG0036; EC 5.1.3.1): N3Z17_RS02370 (WP_282472410.1, 219 aa)
  D-ribulose 5-phosphate = D-xylulose 5-phosphate
- RpiB, Ribose 5-phosphate isomerase B (COG0698; EC 5.3.1.6): N3Z17_RS05385 (WP_282471697.1, 141 aa)
  aldehydo-D-ribose 5-phosphate = D-ribulose 5-phosphate
- TktA, Transketolase (COG0021; EC 2.2.1.1): N3Z17_RS03005 (WP_282472528.1, 664 aa)
  D-sedoheptulose 7-phosphate + D-glyceraldehyde 3-phosphate = aldehydo-D-ribose 5-phosphate + D-xylulose 5-phosphate
- TalB, Transaldolase (COG0176; EC 2.2.1.2): N3Z17_RS06095 (WP_282471828.1, 215 aa)
  D-sedoheptulose 7-phosphate + D-glyceraldehyde 3-phosphate = D-erythrose 4-phosphate + beta-D-fructose 6-phosphate
Not found in this genome: Zwf (COG0364), Pgl (COG0363), Gnd (COG0362), RpiA (COG0120)
